Organism: Streptomyces smaragdinus. Proteins placed by automatic annotation (unreviewed entries).

Sub-pathway: 2-hydroxy-3-oxobutyl phosphate from D-ribulose 5-phosphate
Step 1 of 1: 3,4-dihydroxy-2-butanone-4-phosphate synthase (EC 4.1.99.12); GTP cyclohydrolase II (EC 3.5.4.25). Genes: ribBA (SRB5_19790, A0A7K0CEG2)
  D-ribulose 5-phosphate = (2S)-2-hydroxy-3-oxobutyl phosphate + formate + H(+) [RHEA:18457]
  GTP + 4 H2O = 2,5-diamino-6-hydroxy-4-(5-phosphoribosylamino)-pyrimidine + formate + 2 phosphate + 3 H(+) [RHEA:23704]

Sub-pathway: 5-amino-6-(D-ribitylamino)uracil from GTP
Step 2 of 4: diaminohydroxyphosphoribosylaminopyrimidine deaminase (EC 3.5.4.26); 5-amino-6-(5-phosphoribosylamino)uracil reductase (EC 1.1.1.193). Genes: ribD (SRB5_19820, A0A7K0CES8)
  2,5-diamino-6-hydroxy-4-(5-phosphoribosylamino)-pyrimidine + H2O + H(+) = 5-amino-6-(5-phospho-D-ribosylamino)uracil + NH4(+) [RHEA:21868]
  5-amino-6-(5-phospho-D-ribitylamino)uracil + NADP(+) = 5-amino-6-(5-phospho-D-ribosylamino)uracil + NADPH + H(+) [RHEA:17845]

Sub-pathway: riboflavin from 2-hydroxy-3-oxobutyl phosphate and 5-amino-6-(D-ribitylamino)uracil
Step 1 of 2: 6,7-dimethyl-8-ribityllumazine synthase (EC 2.5.1.78). Genes: ribH (SRB5_19780, A0A7K0CEF9)
  (2S)-2-hydroxy-3-oxobutyl phosphate + 5-amino-6-(D-ribitylamino)uracil = 6,7-dimethyl-8-(1-D-ribityl)lumazine + phosphate + 2 H2O + H(+) [RHEA:26152]

Pathway: riboflavin biosynthesis (cofactor biosynthesis) in Streptomyces smaragdinus.
